FMN biosynthesis in Exiguobacterium oxidotolerans

Class: Cofactor biosynthesis. Proteins placed by automatic annotation (unreviewed entries).

Sub-pathway: FMN from riboflavin (ATP route)
Step 1 of 1: riboflavin kinase (EC 2.7.1.26); FAD synthase (EC 2.7.7.2). Genes: ribC (EXIGUO9Y_30147, A0A653ICQ2)
  riboflavin + ATP = FMN + ADP + H(+) [RHEA:14357]
  FMN + ATP + H(+) = FAD + diphosphate [RHEA:17237]
